# Wnt signaling pathway - Lemur catta (Ring-tailed lemur)
KEGG pathway lcat04310
Organism: Lemur catta (Ring-tailed lemur) (Eukaryotes > Animals > Mammals > Primates)
The steps and any description are KEGG's general ones. This genome's genes are matched to them by orthology.
Class: Environmental Information Processing > Signal transduction

Interactions and regulation (reference wiring, genes placed by orthology)
  RSPO1 group (RSPO1, RSPO2, RSPO3, RSPO4) is linked to LGR4/LGR5/LGR6 (relation type not given).
  RSPO1 group inhibits RNF43 and ZNRF3.
  ZNRF3 inhibits FZD2 group (FZD2, FZD3, FZD4, FZD8, FZD5, FZD6, FZD7, FZD1, FZD10, FZD9).
  FZD2 group acts indirectly on DVL3/DVL1/DVL2.
  DVL3/DVL1/DVL2 inhibits GSK3B.
  DVL3/DVL1/DVL2 binds CSNK2A1/CSNK2A2/CSNK2B.
  GSK3B binds FRAT1/FRAT2.
  GSK3B inhibits CTNNB1 by phosphorylation.
  FRAT1/FRAT2 binds DVL3/DVL1/DVL2.
  CTNNB1 activates TCF7 group (TCF7, TCF7L1, TCF7L2, LEF1).
  TCF7 group induces expression of MYC, JUN, FOSL1, CCND1/CCND2/CCND3, PPARD and MMP7.
  RNF43 inhibits FZD2 group.
  PORCN activates WNT2B group (WNT2B, WNT2, WNT3, WNT3A, WNT4, WNT5A, WNT5B, WNT6, WNT7A, WNT7B, WNT8A, WNT8B, WNT9B, WNT9A, WNT10B, WNT10A, WNT11, WNT16, WNT1).
  WNT2B group activates FZD2 group and LRP6/LRP5.
  LRP6/LRP5 binds FZD2 group.
  CER1 inhibits WNT2B group.
  NOTUM inhibits WNT2B group.
  SERPINF1 inhibits LRP6/LRP5.
  SFRP1 group (SFRP1, SFRP2, FRZB, SFRP4, SFRP5) inhibits WNT2B group and FZD2 group.
  CXXC4 inhibits DVL3/DVL1/DVL2.
  PRKACB/PRKACA binds PSEN1.
  PRKACB/PRKACA inhibits GSK3B.
  PRKACB/PRKACA phosphorylates CTNNB1.
  PSEN1 activates CTNNB1.
  CSNK1A1/CSNK1A1L binds AXIN1/AXIN2 and CTNNB1.
  AXIN1/AXIN2 binds 123639258 [CSNK1E], DVL3/DVL1/DVL2, GSK3B, APC2/APC and CTNNB1.
  APC2/APC binds CTNNB1 and DVL3/DVL1/DVL2.
  LZTS2 inhibits CTNNB1.
  MAP3K7 phosphorylates NLK.
  NLK inhibits TCF7 group by phosphorylation.
  CHD8 inhibits CTNNB1.
  RUVBL1 binds TCF7 group and CTNNB1.
  SMAD4 activates TCF7 group.
  CREBBP/EP300 binds TCF7 group.
  WIF1 inhibits WNT2B group.
  DKK4/DKK2/DKK1 inhibits LRP6/LRP5.
  SOST inhibits LRP6/LRP5.
  BAMBI activates LRP6/LRP5 and FZD2 group by binding.
  BAMBI activates DVL3/DVL1/DVL2.
  APCDD1/APCDD1L inhibits WNT2B group and LRP6/LRP5.
  NKD1/NKD2 activates DVL3/DVL1/DVL2.
  NKD1/NKD2 inhibits DVL3/DVL1/DVL2.
  DVL3/DVL1/DVL2 acts indirectly on RAC1/RAC2/RAC3.
  DVL3/DVL1/DVL2 binds VANGL1/VANGL2 and PRICKLE2 group (PRICKLE2, PRICKLE3, PRICKLE4, PRICKLE1).
  PRICKLE2 group binds VANGL1/VANGL2.
  RAC1/RAC2/RAC3 activates MAPK9/MAPK10/MAPK8.
  SENP2 inhibits DVL3/DVL1/DVL2.
  TP53 acts indirectly on SIAH1.
  SIAH1 binds CACYBP and CTNNB1.
  CACYBP binds SKP1/123628677 [SKP1].
  APC2/APC binds SKP1/123628677 [SKP1].
  FBXW11/BTRC/123644072 [FBXW1_11] ubiquitinates CTNNB1.
  FBXW11/BTRC/123644072 [FBXW1_11] binds SKP1/123628677 [SKP1].
  SKP1/123628677 [SKP1] binds CUL1.
  CUL1 binds RBX1.
  CTNNBIP1 inhibits CTNNB1.
  MCC inhibits CCAR2.
  CCAR2 inhibits SIRT1.
  SIRT1 inhibits CTNNB1.
  SOX17 inhibits TCF7 group.
  CTBP1/CTBP2 inhibits TCF7 group.
  TLE3 group (TLE3, TLE7, TLE2, TLE6, TLE4, TLE1) inhibits TCF7 group.
  CTNND2 inhibits TCF7 group.
  RHOA/123643616 [RHOA] acts indirectly on MAPK9/MAPK10/MAPK8.
  RHOA/123643616 [RHOA] dissociates from DAAM2/DAAM1.
  RHOA/123643616 [RHOA] activates ROCK2.
  DAAM2/DAAM1 binds DVL3/DVL1/DVL2.
  WNT11 activates FZD2 group.
  FZD2 group binds GPC4/123624974 [GPC4], ROR1/ROR2 and RYK.
  INVS binds DVL3/DVL1/DVL2.
  WNT5A/WNT5B activates FZD2 group.
  FZD2 group acts indirectly on PLCB4 group (PLCB4, PLCB1, PLCB2, PLCB3).
  PLCB4 group is linked to CAMK2D group (CAMK2D, CAMK2A, CAMK2B, CAMK2G), PPP3CC group (PPP3CC, PPP3CA, PPP3CB, PPP3R1, PPP3R2) and PRKCA/PRKCB/PRKCG via Calcium cation.
  PPP3CC group dephosphorylates NFATC1 group (NFATC1, NFATC2, NFATC3, NFATC4).

Genes
  PORCN (123628352): protein-serine O-palmitoleoyltransferase porcupine isoform X1 [K00181; EC 2.3.1.250]
  WNT2B (123635043): protein Wnt-2b isoform X1 [K00182]
  WNT2 (123647773): protein Wnt-2 [K00182]
  WNT3 (123620561): proto-oncogene Wnt-3 [K00312]
  WNT3A (123648839): protein Wnt-3a [K00312]
  WNT4 (123635867): protein Wnt-4 isoform X1 [K00408]
  WNT5A (123623346): protein Wnt-5a isoform X1 [K00444]
  WNT5B (123640194): protein Wnt-5b isoform X1 [K00444]
  WNT6 (123643997): protein Wnt-6 [K00445]
  WNT7A (123638759): protein Wnt-7a [K00572]
  WNT7B (123639216): protein Wnt-7b [K00572]
  WNT8A (123637811): protein Wnt-8a [K00714]
  WNT8B (123650129): protein Wnt-8b [K00714]
  WNT9B (123621197): protein Wnt-9b [K01064]
  WNT9A (123648838): protein Wnt-9a [K01064]
  WNT10B (123640435): protein Wnt-10b [K01357]
  WNT10A (123643996): protein Wnt-10a [K01357]
  WNT11 (123642322): protein Wnt-11 [K01384]
  MMP7 (123641894): matrilysin [K01397; EC 3.4.24.23]
  WNT16 (123647095): protein Wnt-16 [K01558]
  CER1 (123645687): cerberus 1 [K01645]
  WIF1 (123639555): WNT inhibitory factor 1 [K01691]
  APC2 (123632363): adenomatous polyposis coli protein 2 isoform X1 [K02085]
  APC (123648419): adenomatous polyposis coli protein [K02085]
  CTNNB1 (123623521): catenin beta-1 [K02105]
  AXIN1 (123631377): axin-1 isoform X1 [K02157]
  DKK4 (123626607): dickkopf-related protein 4 [K02165]
  DKK2 (123627728): dickkopf-related protein 2 [K02165]
  DKK1 (123649849): dickkopf-related protein 1 [K02165]
  SFRP1 (123626623): secreted frizzled-related protein 1 [K02166]
  SFRP2 (123638502): secreted frizzled-related protein 2 [K02176]
  SFRP4 (123647103): secreted frizzled-related protein 4 [K02185]
  SFRP5 (123650162): secreted frizzled-related protein 5 [K02222]
  FZD2 (123621033): frizzled-2 [K02235]
  FZD3 (123626527): frizzled-3 isoform X1 [K02329]
  DVL3 (123630321): segment polarity protein dishevelled homolog DVL-3 isoform X1 [K02353]
  DVL1 (123636020): segment polarity protein dishevelled homolog DVL-1 isoform X1 [K02353]
  DVL2 (123650852): segment polarity protein dishevelled homolog DVL-2 isoform X1 [K02353]
  FZD4 (123642245): frizzled-4 isoform X1 [K02354]
  FZD8 (123626431): frizzled-8 [K02375]
  FZD5 (123644069): frizzled-5 [K02375]
  FZD6 (123645228): frizzled-6 isoform X1 [K02376]
  FZD7 (123643881): frizzled-7 [K02432]
  FZD1 (123647303): frizzled-1 [K02432]
  TCF7 (123637773): transcription factor 7 isoform X1 [K02620]
  PRKCA (123621118): protein kinase C alpha type isoform X1 [K02677; EC 2.7.11.13]
  FZD10 (123625765): frizzled-10 [K02842]
  FZD9 (123632607): frizzled-9 [K02842]
  LRP6 (123639999): low-density lipoprotein receptor-related protein 6 [K03068]
  LRP5 (123642816): low-density lipoprotein receptor-related protein 5 [K03068]
  FRAT1 (123650181): proto-oncogene FRAT1 [K03069]
  GSK3B (123630505): glycogen synthase kinase-3 beta isoform X1 [K03083; EC 2.7.11.26]
  123628677: S-phase kinase-associated protein 1-like [K03094]
  SKP1 (123637776): S-phase kinase-associated protein 1 [K03094]
  FRAT2 (123650180): GSK-3-binding protein FRAT2 [K03096]
  CSNK2A1 (123622878): casein kinase II subunit alpha [K03097; EC 2.7.11.1]
  CSNK2A2 (123625262): casein kinase II subunit alpha' isoform X1 [K03097; EC 2.7.11.1]
  CSNK2B (123631736): casein kinase II subunit beta [K03115]
  WNT1 (123640434): proto-oncogene Wnt-1 [K03209]
  NKD1 (123625050): naked cuticle [K03213]
  NKD2 (123648541): naked cuticle [K03213]
  CXXC4 (123627652): CXXC-type zinc finger protein 4 [K03344]
  SENP2 (123630351): sentrin-specific protease 2 isoform X1 [K03345; EC 3.4.22.68]
  CUL1 (123647562): cullin-1 isoform X1 [K03347]
  FBXW11 (123637962): F-box/WD repeat-containing protein 11 isoform X1 [K03362]
  123644072: LOW QUALITY PROTEIN: F-box/WD repeat-containing protein 1A-like [K03362]
  BTRC (123650108): F-box/WD repeat-containing protein 1A isoform X1 [K03362]
  RBX1 (123640318): E3 ubiquitin-protein ligase RBX1 isoform X1 [K03868; EC 2.3.2.32]
  LGR5 (123640527): leucine-rich repeat-containing G protein-coupled receptor 5 [K04308]
  LGR4 (123642539): leucine-rich repeat-containing G protein-coupled receptor 4 [K04309]
  PRKACB (123635476): cAMP-dependent protein kinase catalytic subunit beta isoform X1 [K04345; EC 2.7.11.11]
  PRKACA (123637748): cAMP-dependent protein kinase catalytic subunit alpha isoform X1 [K04345; EC 2.7.11.11]
  PPP3CC (123626515): serine/threonine-protein phosphatase 2B catalytic subunit gamma isoform isoform X1 [K04348; EC 3.1.3.16]
  PPP3CA (123627290): serine/threonine-protein phosphatase 2B catalytic subunit alpha isoform isoform X1 [K04348; EC 3.1.3.16]
  PPP3CB (123650296): serine/threonine-protein phosphatase 2B catalytic subunit beta isoform isoform X1 [K04348; EC 3.1.3.16]
  MYC (123644625): myc proto-oncogene protein [K04377]
  AXIN2 (123621124): axin-2 isoform X1 [K04385]
  RAC1 (123631548): ras-related C3 botulinum toxin substrate 1 [K04392]
  MAP3K7 (123633076): mitogen-activated protein kinase kinase kinase 7 isoform X1 [K04427; EC 2.7.11.25]
  MAPK9 (123621799): mitogen-activated protein kinase 9 isoform X1 [K04440; EC 2.7.11.24]
  MAPK10 (123627295): mitogen-activated protein kinase 10 isoform X1 [K04440; EC 2.7.11.24]
  MAPK8 (123650465): mitogen-activated protein kinase 8 isoform X1 [K04440; EC 2.7.11.24]
  NFATC1 (123621580): nuclear factor of activated T-cells, cytoplasmic 1 isoform X1 [K04446]
  JUN (123635592): transcription factor AP-1 [K04448]
  TP53 (123650900): cellular tumor antigen p53 [K04451]
  NLK (123620293): serine/threonine-protein kinase NLK isoform X1 [K04468; EC 2.7.11.24]
  TCF7L1 (123637116): transcription factor 7-like 1 isoform X1 [K04490]
  TCF7L2 (123649863): transcription factor 7-like 2 isoform X1 [K04491]
  LEF1 (123627736): lymphoid enhancer-binding factor 1 isoform X1 [K04492]
  CTNNBIP1 (123634505): beta-catenin-interacting protein 1 (inhibitor of beta-catenin and Tcf-4) [K04493]
  CHD8 (123620963): chromodomain helicase DNA binding protein 8 [K04494; EC 5.6.2.-]
  SOX17 (123644730): transcription factor SOX-17 [K04495]
  CTBP1 (123622160): C-terminal-binding protein 1 isoform X1 [K04496; EC 1.1.1.428]
  CTBP2 (123649811): C-terminal-binding protein 2 isoform X1 [K04496; EC 1.1.1.428]
  TLE3 (123623556): groucho [K04497]
  TLE7 (123625089): groucho [K04497]
  TLE2 (123633428): groucho [K04497]
  TLE6 (123633439): groucho [K04497]
  TLE4 (123646466): groucho [K04497]
  TLE1 (123646616): groucho [K04497]
  CREBBP (123632318): CREB-binding protein isoform X1 [K04498; EC 2.3.1.48]
  EP300 (123640316): histone acetyltransferase p300 [K04498; EC 2.3.1.48]
  RUVBL1 (123625725): ruvB-like 1 isoform X1 [K04499; EC 5.6.2.4]
  SMAD4 (123621953): mothers against decapentaplegic homolog 4 isoform X1 [K04501]
  FOSL1 (123641318): fos-related antigen 1 [K04502]
  CCND1 (123642799): G1/S-specific cyclin-D1 isoform X1 [K04503]
  PPARD (123632848): peroxisome proliferator-activated receptor delta [K04504]
  PSEN1 (123647138): presenilin-1 isoform X1 [K04505; EC 3.4.23.-]
  SIAH1 (123625363): E3 ubiquitin-protein ligase SIAH1 isoform X1 [K04506; EC 2.3.2.27]
  CACYBP (123635278): calcyclin binding protein [K04507]
  VANGL1 (123635088): vang-like [K04510]
  VANGL2 (123635194): vang-like [K04510]
  PRICKLE2 (123623511): prickle [K04511]
  PRICKLE3 (123628759): prickle [K04511]
  PRICKLE4 (123631863): prickle [K04511]
  PRICKLE1 (123639842): prickle [K04511]
  DAAM2 (123632890): disheveled-associated activator of morphogenesis 2 [K04512]
  DAAM1 (123648531): disheveled-associated activator of morphogenesis 1 [K04512]
  RHOA (123623278): transforming protein RhoA [K04513]
  123643616: transforming protein RhoA-like [K04513]
  CAMK2D (123627700): calcium/calmodulin-dependent protein kinase type II subunit delta isoform X1 [K04515; EC 2.7.11.17]
  CAMK2A (123638072): calcium/calmodulin-dependent protein kinase type II subunit alpha [K04515; EC 2.7.11.17]
  CAMK2B (123647608): calcium/calmodulin-dependent protein kinase type II subunit beta isoform X1 [K04515; EC 2.7.11.17]
  CAMK2G (123650285): calcium/calmodulin-dependent protein kinase type II subunit gamma isoform X1 [K04515; EC 2.7.11.17]
  CELSR1 (123639208): cadherin EGF LAG seven-pass G-type receptor 1 [K04600]
  CELSR2 (123634990): cadherin EGF LAG seven-pass G-type receptor 2 [K04601]
  CELSR3 (123623306): cadherin EGF LAG seven-pass G-type receptor 3 [K04602]
  ROR1 (123635566): inactive tyrosine-protein kinase transmembrane receptor ROR1 [K05122; EC 2.7.10.1]
  ROR2 (123645999): tyrosine-protein kinase transmembrane receptor ROR2 [K05123; EC 2.7.10.1]
  RYK (123629057): tyrosine-protein kinase RYK isoform X1 [K05128; EC 2.7.10.1]
  PLCB4 (123622057): 1-phosphatidylinositol 4,5-bisphosphate phosphodiesterase beta-4 isoform X1 [K05858; EC 3.1.4.11]
  PLCB1 (123622065): 1-phosphatidylinositol 4,5-bisphosphate phosphodiesterase beta-1 isoform X1 [K05858; EC 3.1.4.11]
  PLCB2 (123624366): 1-phosphatidylinositol 4,5-bisphosphate phosphodiesterase beta-2 isoform X1 [K05858; EC 3.1.4.11]
  PLCB3 (123641430): 1-phosphatidylinositol 4,5-bisphosphate phosphodiesterase beta-3 isoform X1 [K05858; EC 3.1.4.11]
  PPP3R1 (123636996): calcineurin subunit B type 1 [K06268]
  PPP3R2 (123645740): calcineurin subunit B type 2 [K06268]
  RAC2 (123639294): ras-related C3 botulinum toxin substrate 2 isoform X1 [K07860]
  RAC3 (123650723): ras-related C3 botulinum toxin substrate 3 isoform X1 [K07861]
  123624974: glypican 4 [K08110]
  GPC4 (123628125): glypican 4 [K08110]
  LGR6 (123626954): leucine-rich repeat-containing G protein-coupled receptor 6 [K08399]
  CSNK1A1 (123638083): casein kinase I isoform X1 [K08957; EC 2.7.11.1]
  CSNK1A1L (123648868): casein kinase I [K08957; EC 2.7.11.1]
  123639258: casein kinase I isoform X1 [K08960; EC 2.7.11.1]
  CCND2 (123640152): G1/S-specific cyclin-D2 [K10151]
  CCND3 (123631868): G1/S-specific cyclin-D3 isoform X1 [K10152]
  BAMBI (123624885): BMP and activin membrane-bound inhibitor [K10162]
  SIRT1 (123649770): NAD-dependent protein deacetylase sirtuin-1 isoform X1 [K11411; EC 2.3.1.286]
  RNF43 (123620429): E3 ubiquitin-protein ligase RNF43 isoform X1 [K15694; EC 2.3.2.27]
  ZNRF3 (123625803): E3 ubiquitin-protein ligase ZNRF3 isoform X1 [K16273; EC 2.3.2.27]
  SOST (123621005): sclerostin [K16834]
  NFATC2 (123622732): nuclear factor of activated T-cells, cytoplasmic 2 [K17332]
  NFATC3 (123625176): nuclear factor of activated T-cells, cytoplasmic 3 isoform X1 [K17333]
  NFATC4 (123650673): nuclear factor of activated T-cells, cytoplasmic 4 isoform X1 [K17334]
  ROCK2 (123636599): rho-associated protein kinase 2 isoform X1 [K17388; EC 2.7.11.39]
  RSPO1 (123634729): R-spondin 1 [K19471]
  SERPINF1 (123620685): pigment epithelium-derived factor [K19614]
  INVS (123646451): inversin [K19626]
  PRKCB (123632490): protein kinase C beta type isoform X1 [K19662; EC 2.7.11.13]
  PRKCG (123624654): LOW QUALITY PROTEIN: protein kinase C gamma type [K19663; EC 2.7.11.13]
  NOTUM (123650714): palmitoleoyl-protein carboxylesterase NOTUM [K19882; EC 3.1.1.98]
  ANKRD6 (123633068): ankyrin repeat domain-containing protein 6 [K21435]
  CCN4 (123644782): CCN family member 4 isoform X1 [K22471]
  RSPO2 (123644673): R-spondin 2 [K23097]
  RSPO3 (123633241): R-spondin 3 [K23098]
  RSPO4 (123622078): R-spondin 4 [K23099]
  CBY1 (123639249): protein chibby 1 [K23402]
  CTNND2 (123648478): catenin delta-2 [K23491]
  SMAD3 (123631693): mothers against decapentaplegic homolog 3 isoform X1 [K23605]
  FRZB (123643860): secreted frizzled-related protein 3 [K25481]
  CCDC88C (123645437): protein Daple [K25811]
  APCDD1 (123621497): protein APCDD1 [K25812]
  APCDD1L (123622266): protein APCDD1 [K25812]
  CCAR2 (123626580): cell cycle and apoptosis regulator protein 2 [K25816]
  LZTS2 (123650113): leucine zipper putative tumor suppressor 2 [K26471]
  MCC (123648445): colorectal mutant cancer protein [K26734]
